Organism: Flexilinea flocculi. Proteins placed by automatic annotation (unreviewed entries).

Sub-pathway: nicotinate D-ribonucleotide from nicotinate
Step 1 of 1: nicotinate phosphoribosyltransferase (EC 6.3.4.21). Genes: ATC1_13742 (A0A0S7BQP1)
  5-phospho-alpha-D-ribose 1-diphosphate + nicotinate + ATP + H2O = nicotinate beta-D-ribonucleotide + ADP + phosphate + diphosphate [RHEA:36163]

Sub-pathway: deamido-NAD(+) from nicotinate D-ribonucleotide
Step 1 of 1: nicotinate-nucleotide adenylyltransferase (EC 2.7.7.18). Genes: nadD (ATC1_13462, A0A0S7BUA5)
  nicotinate beta-D-ribonucleotide + ATP + H(+) = deamido-NAD(+) + diphosphate [RHEA:22860]

Sub-pathway: NAD(+) from deamido-NAD(+) (L-Gln route)
Step 1 of 1: NAD(+) synthase (glutamine-hydrolyzing) (EC 6.3.5.1). Genes: nadE (ATC1_13360, A0A0S7BRE5)
  deamido-NAD(+) + L-glutamine + ATP + H2O = L-glutamate + AMP + diphosphate + NAD(+) + H(+) [RHEA:24384]

Pathway: NAD(+) biosynthesis (cofactor biosynthesis) in Flexilinea flocculi.
